One subsystem of 2060068.4 (emmamglass/ProbioticsAndWomensHealth), a genome-scale metabolic model of Chimaeribacter coloradensis: 18 reactions and 20 genes.
The model file names no subsystems; reactions are grouped by the subsystem or pathway that their identifiers have in BiGG, VMH, KEGG or MetaCyc, so a group may be only a fragment of its pathway.
Gene identifiers with a prefix, such as aamb:D1866_01290, appear to be sequence matches in KEGG and can belong to other species.

1. Molybdenum Cofactor Biosynthesis Protein 1, EC 4.1.99.18
   GTP + H2O → 8-amino-2,12,12-trihydroxy-4,4a,5a,6,9,10,11,11a,12,12a-decahydro-[1,3,2]dioxaphosphinino[4',5':5,6]pyrano[3,2-g]pteridine 2-oxide + PPi + H+  (cytosol)
   Genes: aamb:D1866_01290 or eame:GXP68_14600 or mtuh:I917_06110

2. Aminodeoxychorismate Synthase, EC 2.6.1.85
   Chorismate + L-Glutamine ⇌ ADC + L-Glutamate  (cytosol)
   Genes: roa:Pd630_LPD03332 or eame:GXP68_07995 or hco:LOKO_02855 or pws:A7983_05290

3. 7,8-dihydrofolate synthetase, EC 6.3.2.12, 6.3.2.17
   Dihydropteroate + ATP + L-Glutamate → Dihydrofolate + ADP + Phosphate + H+  (cytosol)
   Genes: pbra:B5S52_07520

4. Aminodeoxychorismate Lyase, EC 4.1.3.38
   ADC → Pyruvate + H+ + ABEE  (cytosol)
   Genes: sry:M621_09605

5. (2-amino-4-hydroxy-7,8-dihydropteridin-6-yl)methyl-diphosphate:4-aminobenzoate 2-amino-4-hydroxydihydropteridine-6-methenyltransferase, EC 2.5.1.15
   ABEE + 2-Amino-4-hydroxy-6-hydroxymethyl-7-8-dihydropteridinediphosphate → PPi + Dihydropteroate  (cytosol)
   Genes: yhi:D5F51_02420

6. 2-Amino-4-hydroxy-6-hydroxymethyl-7,8-dihydropteridine:4-, EC 2.5.1.15
   6-hydroxymethyl dihydropterin + ABEE ⇌ H2O + Dihydropteroate  (cytosol)
   Genes: yhi:D5F51_02420

7. 7-carboxy-7-carbaguanine:ammonia ligase (ADP-forming), EC 6.3.4.20
   2-amino-4-oxo-4,7-dihydro-3H-pyrrolo[2,3-d]pyrimidine-5-carboxylate + ATP + NH3 → 7-Cyano-7-deazaguanine + H2O + ADP + Phosphate + H+  (cytosol)
   Genes: sfw:WN53_14335

8. Gtp 8,9-Hydrolase, EC 3.5.4.16
   H2O + GTP → Formamidopyrimidine nucleoside triphosphate + H+  (cytosol)
   Genes: serm:CLM71_07155 or tam:Theam_0231

9. Formamidopyrimidine Nucleoside Triphosphate Amidohydrolase, EC 3.5.4.16
   H2O + Formamidopyrimidine nucleoside triphosphate ⇌ 2,5-Diaminopyrimidine nucleoside triphosphate + Formate + H+  (cytosol)
   Genes: serm:CLM71_07155 or tam:Theam_0231

10. 2,5-Diaminopyrimidine Nucleoside Triphosphate Mutase, EC 3.5.4.16
   2,5-Diaminopyrimidine nucleoside triphosphate ⇌ 2,5-Diamino-6-(5'-triphosphoryl-3',4'-trihydroxy-2'-oxopentyl)- amino-4-oxopyrimidine  (cytosol)
   Genes: serm:CLM71_07155 or tam:Theam_0231

11. 2-Amino-4-Hydroxy-6-(Erythro-1,2,3-Trihydroxypropyl) Dihydropteridine Triphosphate Hydrolase, EC 3.5.4.16
   2,5-Diamino-6-(5'-triphosphoryl-3',4'-trihydroxy-2'-oxopentyl)- amino-4-oxopyrimidine → H2O + 7,8-Dihydroneopterin 3'-triphosphate  (cytosol)
   Genes: serm:CLM71_07155 or tam:Theam_0231

12. Dihydroneopterin triphosphate pyrophosphatase, EC 3.6.1.-, 3.6.1.67
   7,8-Dihydroneopterin 3'-triphosphate + H2O → Dihydroneopterin phosphate + PPi + H+  (cytosol)
   Genes: ype:YPO2054 or eba:ebA4334

13. 2-Amino-4-Hydroxy-6-(Erythro-1,2,3-Trihydroxypropyl) Dihydropteridine Triphosphate Phosphohydrolase (Alkaline Optimum), EC 3.1.3.1
   3 H2O + 7,8-Dihydroneopterin 3'-triphosphate → Dihydroneopterin + 3 Phosphate + 2 H+  (cytosol)
   Genes: llm:llmg_1854

14. Dihydroneopterin Aldolase, EC 4.1.2.25
   Dihydroneopterin ⇌ Glycolaldehyde + 6-hydroxymethyl dihydropterin  (cytosol)
   Genes: sfw:WN53_04370

15. 2-amino-4-hydroxy-6-hydroxymethyldihydropteridine diphosphokinase, EC 2.7.6.3
   ATP + 6-hydroxymethyl dihydropterin ⇌ AMP + 2 H+ + 2-Amino-4-hydroxy-6-hydroxymethyl-7-8-dihydropteridinediphosphate  (cytosol)
   Genes: rah:Rahaq_3665

16. 2-Amino-4-Hydroxy-6-(Erythro-1,2,3-Trihydroxypropyl) Dihydropteridine Triphosphate Lyase, EC 4.2.3.12
   7,8-Dihydroneopterin 3'-triphosphate ⇌ Triphosphate + 6-Pyruvoyltetrahydropterin  (cytosol)
   Genes: pct:PC1_3372

17. 7,8-Dihydroneopterin 3'-Triphosphate Acetaldehyde-Lyase (6-Carboxy-5,6,7,8-Tetrahydropterin And Triphosphate-Forming), EC 4.1.2.50
   H2O + 7,8-Dihydroneopterin 3'-triphosphate ⇌ 2-amino-4-oxo-3,4,5,6,7,8-hexahydropteridine-6-carboxylate + H+ + Acetaldehyde + Triphosphate  (cytosol)
   Genes: pct:PC1_3372

18. 6-Lactoyl-5,6,7,8-tetrahydropterin:NADP+ 2'-oxidoreductase, EC 1.1.1.153, 1.1.1.220
   6-Lactoyl-5,6,7,8-tetrahydropterin + NADP ⇌ 6-Pyruvoyltetrahydropterin + NADPH + H+  (cytosol)
   Genes: hoh:Hoch_4302

Subsystem: Folate biosynthesis